Protoheme biosynthesis in Paenibacillus durus

Class: Porphyrin-containing compound metabolism. Proteins placed by automatic annotation (unreviewed entries).

Member: coproporphyrinogen III oxidase (coproporphyrin-forming) (EC 1.3.3.15). Genes: PDUR_10960 (A0A089HPT2)
  coproporphyrinogen III + 3 O2 = coproporphyrin III + 3 H2O2 [RHEA:43436]
Member: coproporphyrin ferrochelatase (EC 4.99.1.9). Genes: cpfC (PDUR_10955, A0A089HMQ8)
  Fe-coproporphyrin III + 2 H(+) = coproporphyrin III + Fe(2+) [RHEA:49572]
